Thiamine diphosphate biosynthesis in Phenylobacterium haematophilum

Class: Cofactor biosynthesis. Proteins placed by automatic annotation (unreviewed entries).

Sub-pathway: thiamine phosphate from 4-amino-2-methyl-5-diphosphomethylpyrimidine and 4-methyl-5-(2-phosphoethyl)-thiazole
Step 1 of 1: thiamine phosphate synthase (EC 2.5.1.3). Genes: thiE (GGQ61_001658, A0A840A021)
  4-methyl-5-(2-phosphooxyethyl)-thiazole + 4-amino-2-methyl-5-(diphosphooxymethyl)pyrimidine + H(+) = thiamine phosphate + diphosphate [RHEA:22328]
  2-[(2R,5Z)-2-carboxy-4-methylthiazol-5(2H)-ylidene]ethyl phosphate + 4-amino-2-methyl-5-(diphosphooxymethyl)pyrimidine + 2 H(+) = thiamine phosphate + CO2 + diphosphate [RHEA:47844]
  2-(2-carboxy-4-methylthiazol-5-yl)ethyl phosphate + 4-amino-2-methyl-5-(diphosphooxymethyl)pyrimidine + 2 H(+) = thiamine phosphate + CO2 + diphosphate [RHEA:47848]

Sub-pathway: thiamine diphosphate from thiamine phosphate
Step 1 of 1: thiamine-phosphate kinase (EC 2.7.4.16). Genes: thiL (GGQ61_000793, A0A839ZUY2)
  thiamine phosphate + ATP = thiamine diphosphate + ADP [RHEA:15913]

Not placed at a step:
Member: phosphomethylpyrimidine synthase (EC 4.1.99.17). Genes: thiC (GGQ61_004079, A0A840A812)
  5-amino-1-(5-phospho-beta-D-ribosyl)imidazole + S-adenosyl-L-methionine = 4-amino-2-methyl-5-(phosphooxymethyl)pyrimidine + CO + 5'-deoxyadenosine + formate + L-methionine + 3 H(+) [RHEA:24840]
Member: thiazole synthase (EC 2.8.1.10). Genes: thiG (GGQ61_001005, A0A839ZW69)
  [ThiS sulfur-carrier protein]-C-terminal-Gly-aminoethanethioate + 2-iminoacetate + 1-deoxy-D-xylulose 5-phosphate = [ThiS sulfur-carrier protein]-C-terminal Gly-Gly + 2-[(2R,5Z)-2-carboxy-4-methylthiazol-5(2H)-ylidene]ethyl phosphate + 2 H2O + H(+) [RHEA:26297]
Other members. Genes: GGQ61_003261 (A0A840A0U7)
